Glycine biosynthesis in Mycoplana azooxidifex

Class: Amino-acid biosynthesis. Proteins placed by automatic annotation (unreviewed entries).

Sub-pathway: glycine from L-serine
Step 1 of 1: glycine hydroxymethyltransferase (EC 2.1.2.1). Genes: glyA (GGQ64_004105, A0A7W6DDX4)
  (6R)-5,10-methylene-5,6,7,8-tetrahydrofolate + glycine + H2O = (6S)-5,6,7,8-tetrahydrofolate + L-serine [RHEA:15481]
